Organism: Sphaerochaeta pleomorpha str. Grapes. Proteins placed by automatic annotation (unreviewed entries).

Sub-pathway: chorismate from D-erythrose 4-phosphate and phosphoenolpyruvate
Step 1 of 7: 3-deoxy-7-phosphoheptulonate synthase (EC 2.5.1.54). Genes: SpiGrapes_3263 (G8QR72)
  D-erythrose 4-phosphate + phosphoenolpyruvate + H2O = 7-phospho-2-dehydro-3-deoxy-D-arabino-heptonate + phosphate [RHEA:14717]
Step 4 of 7: shikimate dehydrogenase (NADP(+)) (EC 1.1.1.25). Genes: aroE (SpiGrapes_1670, G8QWW9), aroE (SpiGrapes_0640, G8QXX7)
  shikimate + NADP(+) = 3-dehydroshikimate + NADPH + H(+) [RHEA:17737]
Step 5 of 7: shikimate kinase (EC 2.7.1.71). Genes: aroK (SpiGrapes_0636, G8QXX3)
  shikimate + ATP = 3-phosphoshikimate + ADP + H(+) [RHEA:13121]
Step 6 of 7: 3-phosphoshikimate 1-carboxyvinyltransferase (EC 2.5.1.19). Genes: aroA (SpiGrapes_2607, G8QUR0), aroA (SpiGrapes_1897, G8QYR4)
  3-phosphoshikimate + phosphoenolpyruvate = 5-O-(1-carboxyvinyl)-3-phosphoshikimate + phosphate [RHEA:21256]
Step 7 of 7: chorismate synthase (EC 4.2.3.5). Genes: aroC (SpiGrapes_0637, G8QXX4)
  5-O-(1-carboxyvinyl)-3-phosphoshikimate = chorismate + phosphate [RHEA:21020]

Pathway: chorismate biosynthesis (metabolic intermediate biosynthesis) in Sphaerochaeta pleomorpha str. Grapes.
